Inositol phosphate metabolism - Bombyx mori (domestic silkworm)
KEGG pathway bmor00562
Organism: Bombyx mori (domestic silkworm) (Eukaryotes > Animals > Insects > Lepidoptera)
Genes are placed on KEGG's reference pathway by orthology. The organism may not use every step.
Class: Metabolism > Carbohydrate metabolism

## Inositol phosphate metabolism, PI=> PIP2 => Ins(1,4,5)P3 => Ins(1,3,4,5)P4 (module M00130, complete in this genome)
1) 1-Phosphatidyl-D-myo-inositol => 1-Phosphatidyl-1D-myo-inositol 4-phosphate. ATP + 1-Phosphatidyl-D-myo-inositol <=> ADP + 1-Phosphatidyl-1D-myo-inositol 4-phosphate (R03361, EC 2.7.1.67). Catalysed by phosphatidylinositol 4-kinase A: Pi4KIIIalpha (101741396); phosphatidylinositol 4-kinase type 2: Pi4KIIalpha (101746568); phosphatidylinositol 4-kinase B: fwd (101741374).
2) 1-Phosphatidyl-1D-myo-inositol 4-phosphate => 1-Phosphatidyl-D-myo-inositol 4,5-bisphosphate. ATP + 1-Phosphatidyl-1D-myo-inositol 4-phosphate <=> ADP + 1-Phosphatidyl-D-myo-inositol 4,5-bisphosphate (R03469, EC 2.7.1.68). Catalysed by 1-phosphatidylinositol-4-phosphate 5-kinase: 101747094.
3) 1-Phosphatidyl-D-myo-inositol 4,5-bisphosphate => D-myo-Inositol 1,4,5-trisphosphate. 1-Phosphatidyl-D-myo-inositol 4,5-bisphosphate + H2O <=> D-myo-Inositol 1,4,5-trisphosphate + 1,2-Diacyl-sn-glycerol (R03435, EC 3.1.4.11). Catalysed by phosphatidylinositol phospholipase C, gamma-1: sl (100329155); phosphatidylinositol phospholipase C, beta: Plc21C (100329153), norpA (100329154); phosphatidylinositol phospholipase C, epsilon: 101735646.
4) D-myo-Inositol 1,4,5-trisphosphate => 1D-myo-Inositol 1,3,4,5-tetrakisphosphate. ATP + D-myo-Inositol 1,4,5-trisphosphate <=> ADP + 1D-myo-Inositol 1,3,4,5-tetrakisphosphate (R03433, EC 2.7.1.127). Catalysed by 1D-myo-inositol-triphosphate 3-kinase: IP3K1 (105842530), IP3K2 (101739314).

## Inositol phosphate metabolism, Ins(1,3,4)P3 => phytate (module M00132, complete in this genome)
1) 1D-myo-Inositol 1,3,4-trisphosphate => 1D-myo-Inositol 1,3,4,6-tetrakisphosphate. ATP + 1D-myo-Inositol 1,3,4-trisphosphate <=> ADP + 1D-myo-Inositol 1,3,4,6-tetrakisphosphate (R03429, EC 2.7.1.159). Catalysed by inositol-1,3,4-trisphosphate 5/6-kinase / inositol-tetrakisphosphate 1-kinase: 101744563.
2) 1D-myo-Inositol 1,3,4,6-tetrakisphosphate => 1D-myo-Inositol 1,3,4,5,6-pentakisphosphate. ATP + 1D-myo-Inositol 1,3,4,6-tetrakisphosphate <=> ADP + 1D-myo-Inositol 1,3,4,5,6-pentakisphosphate (R03478, EC 2.7.1.140). Catalysed by inositol-polyphosphate multikinase: Ipk2 (101740910).
3) 1D-myo-Inositol 1,3,4,5,6-pentakisphosphate => Phytic acid. Phytic acid + ADP <=> 1D-myo-Inositol 1,3,4,5,6-pentakisphosphate + ATP (R05202, EC 2.7.1.158). Catalysed by inositol-pentakisphosphate 2-kinase: Ipk1 (134198862).

## Inositol phosphate metabolism, Ins(1,3,4,5)P4 => Ins(1,3,4)P3 => myo-inositol (module M00131, partly present)
1) 1D-myo-Inositol 1,3,4,5-tetrakisphosphate => 1D-myo-Inositol 1,3,4-trisphosphate. 1D-myo-Inositol 1,3,4,5-tetrakisphosphate + H2O <=> 1D-myo-Inositol 1,3,4-trisphosphate + Orthophosphate (R03430, EC 3.1.3.56). Catalysed by inositol polyphosphate 5-phosphatase INPP5A: 5PtaseI (101743221); inositol polyphosphate 5-phosphatase INPP5J/K: 101740803.
2) 1D-myo-Inositol 1,3,4-trisphosphate => D-myo-Inositol 3,4-bisphosphate. 1D-myo-Inositol 1,3,4-trisphosphate + H2O <=> D-myo-Inositol 3,4-bisphosphate + Orthophosphate (R03427, EC 3.1.3.57). Catalysed by inositol polyphosphate 1-phosphatase: Ipp (101745603).
3) D-myo-Inositol 3,4-bisphosphate => 1D-myo-Inositol 3-phosphate. Reaction R04372. No gene is listed for this step.
4) 1D-myo-Inositol 3-phosphate => myo-Inositol. 1D-myo-Inositol 3-phosphate + H2O <=> myo-Inositol + Orthophosphate (R01187, EC 3.1.3.25). Catalysed by myo-inositol-1(or 4)-monophosphatase: 101736504.

## Further reactions
  1-Phosphatidyl-D-myo-inositol => Inositol 1-phosphate. 1-Phosphatidyl-D-myo-inositol + H2O <=> Inositol 1-phosphate + 1,2-Diacyl-sn-glycerol (R03332, EC 3.1.4.11). Catalysed by phosphatidylinositol phospholipase C, gamma-1: sl; phosphatidylinositol phospholipase C, beta: Plc21C, norpA; phosphatidylinositol phospholipase C, epsilon: 101735646.
  Inositol 1-phosphate => myo-Inositol. Inositol 1-phosphate + H2O <=> myo-Inositol + Orthophosphate (R01185, EC 3.1.3.25). Catalysed by myo-inositol-1(or 4)-monophosphatase: 101736504.
  3-Oxopropanoate => Acetyl-CoA. 3-Oxopropanoate + CoA + NAD+ <=> Acetyl-CoA + CO2 + NADH + H+ (R00705, EC 1.2.1.18, 1.2.1.27). Catalysed by malonate-semialdehyde dehydrogenase (acetylating) / methylmalonate-semialdehyde dehydrogenase: 101737113.
  3-Oxopropanoate => Acetyl-CoA. 3-Oxopropanoate + CoA + NADP+ <=> Acetyl-CoA + CO2 + NADPH + H+ (R00706, EC 1.2.1.18). Catalysed by malonate-semialdehyde dehydrogenase (acetylating) / methylmalonate-semialdehyde dehydrogenase: 101737113.
  Glycerone phosphate => D-Glyceraldehyde 3-phosphate. D-Glyceraldehyde 3-phosphate <=> Glycerone phosphate (R01015, EC 5.3.1.1). Catalysed by triosephosphate isomerase (TIM): Tpi (100146104).
  myo-Inositol => D-Glucuronate. myo-Inositol + Oxygen <=> D-Glucuronate + H2O (R01184, EC 1.13.99.1). Catalysed by inositol oxygenase: 101744641, 100101177.
  myo-Inositol => 1-Phosphatidyl-D-myo-inositol. CDP-diacylglycerol + myo-Inositol <=> CMP + 1-Phosphatidyl-D-myo-inositol (R01802, EC 2.7.8.11). Catalysed by CDP-diacylglycerol--inositol 3-phosphatidyltransferase: Pis (101744653).
  1-Phosphatidyl-D-myo-inositol => 1-Phosphatidyl-1D-myo-inositol 3-phosphate. ATP + 1-Phosphatidyl-D-myo-inositol <=> ADP + 1-Phosphatidyl-1D-myo-inositol 3-phosphate (R03362, EC 2.7.1.137, 2.7.1.154). Catalysed by phosphatidylinositol 3-kinase: Pi3K59F (101743450); phosphatidylinositol-4-phosphate 3-kinase: Pi3K68D (101742216).
  1-Phosphatidyl-1D-myo-inositol 3-phosphate => 1-Phosphatidyl-D-myo-inositol. 1-Phosphatidyl-1D-myo-inositol 3-phosphate + H2O <=> 1-Phosphatidyl-D-myo-inositol + Orthophosphate (R03363, EC 3.1.3.67). Catalysed by phosphatidylinositol-3,4,5-trisphosphate 3-phosphatase and dual-specificity protein phosphatase PTEN: Pten (101745952).
  Phosphatidylinositol-3,4,5-trisphosphate => 1-Phosphatidyl-D-myo-inositol 4,5-bisphosphate. Phosphatidylinositol-3,4,5-trisphosphate + H2O <=> 1-Phosphatidyl-D-myo-inositol 4,5-bisphosphate + Orthophosphate (R04513, EC 3.1.3.67). Catalysed by phosphatidylinositol-3,4,5-trisphosphate 3-phosphatase and dual-specificity protein phosphatase PTEN: Pten.
  1-Phosphatidyl-D-myo-inositol 4,5-bisphosphate => 1-Phosphatidyl-1D-myo-inositol 4-phosphate. 1-Phosphatidyl-D-myo-inositol 4,5-bisphosphate + H2O <=> 1-Phosphatidyl-1D-myo-inositol 4-phosphate + Orthophosphate (R04404, EC 3.1.3.36). Catalysed by inositol polyphosphate 5-phosphatase INPP5B/F: Ocrl (101735658); inositol polyphosphate 5-phosphatase INPP5E: INPP5E (101740091); synaptojanin: Synj (101737247).
  1-Phosphatidyl-1D-myo-inositol 4-phosphate => 1-Phosphatidyl-1D-myo-inositol 3,4-bisphosphate. ATP + 1-Phosphatidyl-1D-myo-inositol 4-phosphate <=> ADP + 1-Phosphatidyl-1D-myo-inositol 3,4-bisphosphate (R05795, EC 2.7.1.154). Catalysed by phosphatidylinositol-4-phosphate 3-kinase: Pi3K68D.
  1-Phosphatidyl-1D-myo-inositol 3-phosphate => 1-Phosphatidyl-1D-myo-inositol 3,5-bisphosphate. ATP + 1-Phosphatidyl-1D-myo-inositol 3-phosphate <=> ADP + 1-Phosphatidyl-1D-myo-inositol 3,5-bisphosphate (R05802, EC 2.7.1.150). Catalysed by 1-phosphatidylinositol-3-phosphate 5-kinase: fab1 (101744814).
  1-Phosphatidyl-1D-myo-inositol 3,5-bisphosphate => 1-Phosphatidyl-1D-myo-inositol 5-phosphate. 1-Phosphatidyl-1D-myo-inositol 3,5-bisphosphate + H2O <=> 1-Phosphatidyl-1D-myo-inositol 5-phosphate + Orthophosphate (R10928, EC 3.1.3.95). Catalysed by myotubularin-related protein 1/2: mtm (101736147); myotubularin-related protein 3/4: 101740354; myotubularin-related protein 6/7/8: Mtmr6 (101736509).
  1-Phosphatidyl-1D-myo-inositol 5-phosphate => 1-Phosphatidyl-D-myo-inositol 4,5-bisphosphate. ATP + 1-Phosphatidyl-1D-myo-inositol 5-phosphate <=> ADP + 1-Phosphatidyl-D-myo-inositol 4,5-bisphosphate (R05803, EC 2.7.1.149). Catalysed by 1-phosphatidylinositol-5-phosphate 4-kinase: PIP4K (101745875).
  1-Phosphatidyl-D-myo-inositol 4,5-bisphosphate => Phosphatidylinositol-3,4,5-trisphosphate. ATP + 1-Phosphatidyl-D-myo-inositol 4,5-bisphosphate <=> ADP + Phosphatidylinositol-3,4,5-trisphosphate (R04545, EC 2.7.1.153). Catalysed by phosphatidylinositol-4,5-bisphosphate 3-kinase catalytic subunit alpha/beta/delta: Pi3K92E (101741278).
  Phosphatidylinositol-3,4,5-trisphosphate => 1-Phosphatidyl-1D-myo-inositol 3,4-bisphosphate. Phosphatidylinositol-3,4,5-trisphosphate + H2O <=> 1-Phosphatidyl-1D-myo-inositol 3,4-bisphosphate + Orthophosphate (R09827, EC 3.1.3.36). Catalysed by inositol polyphosphate 5-phosphatase INPP5B/F: Ocrl; inositol polyphosphate 5-phosphatase INPP5E: INPP5E; synaptojanin: Synj.
  1-Phosphatidyl-1D-myo-inositol 3,5-bisphosphate => 1-Phosphatidyl-1D-myo-inositol 3-phosphate. 1-Phosphatidyl-1D-myo-inositol 3,5-bisphosphate + H2O <=> 1-Phosphatidyl-1D-myo-inositol 3-phosphate + Orthophosphate (R12124, EC 3.1.3.-). Catalysed by phosphatidylinositol 3,5-bisphosphate 5-phosphatase: FIG4 (101744751).
  1-Phosphatidyl-1D-myo-inositol 4-phosphate => 1-Phosphatidyl-D-myo-inositol. 1-Phosphatidyl-1D-myo-inositol 4-phosphate + H2O <=> 1-Phosphatidyl-D-myo-inositol + Orthophosphate (R11680, EC 3.1.3.-). Catalysed by phosphatidylinositol 4-phosphatase: Sac1 (101739169); phosphatidylinositol 4-phosphatase: sp3 (101741410).
  D-myo-Inositol 1,4,5-trisphosphate => 1D-myo-Inositol 1,4-bisphosphate. D-myo-Inositol 1,4,5-trisphosphate + H2O <=> 1D-myo-Inositol 1,4-bisphosphate + Orthophosphate (R03394, EC 3.1.3.56). Catalysed by inositol polyphosphate 5-phosphatase INPP5A: 5PtaseI; inositol polyphosphate 5-phosphatase INPP5J/K: 101740803.
  1D-myo-Inositol 1,4-bisphosphate => myo-Inositol 4-phosphate. 1D-myo-Inositol 1,4-bisphosphate + H2O <=> myo-Inositol 4-phosphate + Orthophosphate (R03393, EC 3.1.3.57). Catalysed by inositol polyphosphate 1-phosphatase: Ipp.
  myo-Inositol 4-phosphate => myo-Inositol. myo-Inositol 4-phosphate + H2O <=> myo-Inositol + Orthophosphate (R01186, EC 3.1.3.25). Catalysed by myo-inositol-1(or 4)-monophosphatase: 101736504.
  D-myo-Inositol 1,4,5-trisphosphate => 1D-myo-Inositol 1,4,5,6-tetrakisphosphate. ATP + D-myo-Inositol 1,4,5-trisphosphate <=> ADP + 1D-myo-Inositol 1,4,5,6-tetrakisphosphate (R05800, EC 2.7.1.151). Catalysed by inositol-polyphosphate multikinase: Ipk2.
  1D-myo-Inositol 1,4,5,6-tetrakisphosphate => 1D-myo-Inositol 1,3,4,5,6-pentakisphosphate. ATP + 1D-myo-Inositol 1,4,5,6-tetrakisphosphate <=> ADP + 1D-myo-Inositol 1,3,4,5,6-pentakisphosphate (R05801, EC 2.7.1.151). Catalysed by inositol-polyphosphate multikinase: Ipk2.
  1D-myo-Inositol 1,3,4,5-tetrakisphosphate => D-myo-Inositol 1,4,5-trisphosphate. 1D-myo-Inositol 1,3,4,5-tetrakisphosphate + H2O <=> D-myo-Inositol 1,4,5-trisphosphate + Orthophosphate (R03434, EC 3.1.3.62). Catalysed by multiple inositol-polyphosphate phosphatase / 2,3-bisphosphoglycerate 3-phosphatase: 101738359, 101738228, 101739930, 101737657, 119628812.
  1D-myo-Inositol 1,3,4-trisphosphate => 1D-myo-Inositol 1,3,4,5-tetrakisphosphate. ATP + 1D-myo-Inositol 1,3,4-trisphosphate <=> ADP + 1D-myo-Inositol 1,3,4,5-tetrakisphosphate (R03428, EC 2.7.1.159). Catalysed by inositol-1,3,4-trisphosphate 5/6-kinase / inositol-tetrakisphosphate 1-kinase: 101744563.
  1D-myo-Inositol 3,4,5,6-tetrakisphosphate <=> 1D-myo-Inositol 1,3,4,5,6-pentakisphosphate. ATP + 1D-myo-Inositol 3,4,5,6-tetrakisphosphate <=> ADP + 1D-myo-Inositol 1,3,4,5,6-pentakisphosphate (R03479, EC 2.7.1.134). Catalysed by inositol-1,3,4-trisphosphate 5/6-kinase / inositol-tetrakisphosphate 1-kinase: 101744563.
  D-Glucose 6-phosphate <=> 1D-myo-Inositol 3-phosphate (R07324, EC 5.5.1.4). Catalysed by myo-inositol-1-phosphate synthase: Inos (101745369).

## Modules complete in this genome
  Inositol phosphate metabolism, PI=> PIP2 => Ins(1,4,5)P3 => Ins(1,3,4,5)P4 (M00130)
  Inositol phosphate metabolism, Ins(1,3,4)P3 => phytate (M00132)
